Pathway: Carbapenem biosynthesis - Niastella koreensis
KEGG pathway nko00332
Organism: Niastella koreensis (Prokaryotes > Bacteria > Bacteroidota > Niastella)
Genes are placed on KEGG's reference pathway by orthology. The organism may not use every step.
Class: Metabolism > Biosynthesis of other secondary metabolites

[Reactions]
- L-Glutamate => L-Glutamyl 5-phosphate. ATP + L-Glutamate <=> ADP + L-Glutamyl 5-phosphate (R00239, EC 2.7.2.11). Catalysed by glutamate 5-kinase: Niako_7296.
- L-Glutamyl 5-phosphate => L-Glutamate 5-semialdehyde. L-Glutamate 5-semialdehyde + Orthophosphate + NADP+ <=> L-Glutamyl 5-phosphate + NADPH + H+ (R03313, EC 1.2.1.41). Catalysed by glutamate-5-semialdehyde dehydrogenase: Niako_7297.
